A KEGG organism pathway
Organism: Methanomethylophilus alvi (Prokaryotes > Archaea > Thermoplasmatota > Methanomethylophilus)
Projected from a reference pathway through KEGG orthologs, so not all of it need apply to this organism.

[Reaction sequence 1]
1) D-Glucose 1-phosphate => dTDP-glucose. dTTP + D-Glucose 1-phosphate <=> Diphosphate + dTDP-glucose (R02328, EC 2.7.7.24). Catalysed by glucose-1-phosphate thymidylyltransferase: MMALV_00940, MMALV_05290.
2) dTDP-glucose => dTDP-4-oxo-6-deoxy-D-glucose. dTDP-glucose <=> dTDP-4-oxo-6-deoxy-D-glucose + H2O (R06513, EC 4.2.1.46). Catalysed by dTDP-glucose 4,6-dehydratase: MMALV_00960.
3) dTDP-4-oxo-6-deoxy-D-glucose <=> dTDP-4-dehydro-beta-L-rhamnose (R06514, EC 5.1.3.13). Catalysed by dTDP-4-dehydrorhamnose 3,5-epimerase: MMALV_00950.
4) dTDP-4-dehydro-beta-L-rhamnose => dTDP-L-rhamnose. dTDP-L-rhamnose + NADP+ <=> dTDP-4-dehydro-beta-L-rhamnose + NADPH + H+ (R02777, EC 1.1.1.133). Catalysed by dTDP-4-dehydrorhamnose reductase: MMALV_00970.

[Reaction sequence 2 (genes listed for only part of it)]
1) Sedoheptulose 7-phosphate <=> D-glycero-alpha-D-manno-Heptose 7-phosphate (R09769, EC 5.3.1.28). Catalysed by D-sedoheptulose 7-phosphate isomerase: MMALV_00730.
2) D-glycero-alpha-D-manno-Heptose 7-phosphate => D-glycero-alpha-D-manno-Heptose 1,7-bisphosphate. D-glycero-alpha-D-manno-Heptose 7-phosphate + ATP <=> D-glycero-alpha-D-manno-Heptose 1,7-bisphosphate + ADP (R09770, EC 2.7.1.168). Catalysed by D-glycero-alpha-D-manno-heptose-7-phosphate kinase: MMALV_00710.
3) D-glycero-alpha-D-manno-Heptose 1,7-bisphosphate => D-glycero-alpha-D-manno-Heptose 1-phosphate. D-glycero-alpha-D-manno-Heptose 1,7-bisphosphate + H2O <=> D-glycero-alpha-D-manno-Heptose 1-phosphate + Orthophosphate (R09771, EC 3.1.3.83). Catalysed by D-glycero-D-manno-heptose 1,7-bisphosphate phosphatase: MMALV_00720.
4) D-glycero-alpha-D-manno-Heptose 1-phosphate => GDP-D-glycero-alpha-D-manno-heptose. Reaction R09772. No gene is listed for this step.

[Further reactions]
  Sedoheptulose 7-phosphate <=> D-glycero-beta-D-manno-Heptose 7-phosphate (R05645, EC 5.3.1.28). Catalysed by D-sedoheptulose 7-phosphate isomerase: MMALV_00730.
  D-glycero-beta-D-manno-Heptose 1,7-bisphosphate => D-glycero-beta-D-manno-Heptose 1-phosphate. D-glycero-beta-D-manno-Heptose 1,7-bisphosphate + H2O <=> D-glycero-beta-D-manno-Heptose 1-phosphate + Orthophosphate (R05647, EC 3.1.3.82). Catalysed by D-glycero-D-manno-heptose 1,7-bisphosphate phosphatase: MMALV_00720.
  D-Mannose 1-phosphate <=> GDP-mannose. GTP + D-Mannose 1-phosphate <=> Diphosphate + GDP-mannose (R00885, EC 2.7.7.13). Catalysed by mannose-1-phosphate guanylyltransferase: MMALV_00700.

The pathway described above: O-Antigen nucleotide sugar biosynthesis - Methanomethylophilus alvi
KEGG pathway max00541
Class: Metabolism > Glycan biosynthesis and metabolism

[Modules complete in this genome]
  dTDP-L-Rha biosynthesis, Glc-1P => dTDP-L-Rha (M00793)
